Amino sugar and nucleotide sugar metabolism - Massilia varians
KEGG pathway mvar00520
Organism: Massilia varians (Prokaryotes > Bacteria > Betaproteobacteria > Massilia)
Projected from a reference pathway through KEGG orthologs, so not all of it need apply to this organism.
Class: Metabolism > Glycan biosynthesis and metabolism

UDP-MurNAc biosynthesis, Fru-6P => UDP-MurNAc (module M00995, complete in this genome):
(1) D-Fructose 6-phosphate => D-Glucosamine 6-phosphate. L-Glutamine + D-Fructose 6-phosphate <=> L-Glutamate + D-Glucosamine 6-phosphate (R00768, EC 2.6.1.16). Catalysed by glutamine---fructose-6-phosphate transaminase (isomerizing): glmS (MasN3_02390), MasN3_15340.
(2) D-Glucosamine 6-phosphate <=> alpha-D-Glucosamine 1-phosphate. alpha-D-Glucosamine 1-phosphate <=> D-Glucosamine 6-phosphate (R02060, EC 5.4.2.10). Catalysed by phosphoglucosamine mutase: glmM (MasN3_21610).
(3) alpha-D-Glucosamine 1-phosphate => N-Acetyl-alpha-D-glucosamine 1-phosphate. Acetyl-CoA + alpha-D-Glucosamine 1-phosphate <=> CoA + N-Acetyl-alpha-D-glucosamine 1-phosphate (R05332, EC 2.3.1.157). Catalysed by bifunctional UDP-N-acetylglucosamine pyrophosphorylase / glucosamine-1-phosphate N-acetyltransferase: glmU (MasN3_02410).
(4) N-Acetyl-alpha-D-glucosamine 1-phosphate => UDP-N-acetyl-alpha-D-glucosamine. UTP + N-Acetyl-alpha-D-glucosamine 1-phosphate <=> Diphosphate + UDP-N-acetyl-alpha-D-glucosamine (R00416, EC 2.7.7.23). Catalysed by bifunctional UDP-N-acetylglucosamine pyrophosphorylase / glucosamine-1-phosphate N-acetyltransferase: glmU.
(5) UDP-N-acetyl-alpha-D-glucosamine => UDP-N-acetyl-3-(1-carboxyvinyl)-D-glucosamine. Phosphoenolpyruvate + UDP-N-acetyl-alpha-D-glucosamine <=> UDP-N-acetyl-3-(1-carboxyvinyl)-D-glucosamine + Orthophosphate (R00660, EC 2.5.1.7). Catalysed by UDP-N-acetylglucosamine 1-carboxyvinyltransferase: murA (MasN3_00990).
(6) UDP-N-acetyl-3-(1-carboxyvinyl)-D-glucosamine => UDP-N-acetylmuramate. UDP-N-acetylmuramate + NAD+ <=> UDP-N-acetyl-3-(1-carboxyvinyl)-D-glucosamine + NADH + H+ (R03191, EC 1.3.1.98). Catalysed by UDP-N-acetylmuramate dehydrogenase: murB (MasN3_18050). Alternatively: UDP-N-acetylmuramate + NADP+ <=> UDP-N-acetyl-3-(1-carboxyvinyl)-D-glucosamine + NADPH + H+ (R03192, EC 1.3.1.98). Catalysed by UDP-N-acetylmuramate dehydrogenase: murB.

UDP-MurNAc biosynthesis, anhMurNAc => UDP-MurNAc (module M00996, complete in this genome):
(1) 1,6-Anhydro-N-acetyl-beta-muramate => N-Acetylmuramic acid 6-phosphate. ATP + 1,6-Anhydro-N-acetyl-beta-muramate + H2O <=> ADP + N-Acetylmuramic acid 6-phosphate (R12755, EC 2.7.1.170). Catalysed by anhydro-N-acetylmuramic acid kinase: anmK (MasN3_10710).
(2) N-Acetylmuramic acid 6-phosphate => N-Acetylmuramate. N-Acetylmuramic acid 6-phosphate + H2O <=> N-Acetylmuramate + Orthophosphate (R11785, EC 3.1.3.105). Catalysed by N-acetyl-D-muramate 6-phosphate phosphatase: gph-1 (MasN3_16160).
(3) N-Acetylmuramate => N-Acetylmuramic acid alpha-1-phosphate. N-Acetylmuramate + ATP <=> N-Acetylmuramic acid alpha-1-phosphate + ADP (R11024, EC 2.7.1.221). Catalysed by N-acetylmuramate 1-kinase: MasN3_48480.
(4) N-Acetylmuramic acid alpha-1-phosphate => UDP-N-acetylmuramate. N-Acetylmuramic acid alpha-1-phosphate + UTP <=> UDP-N-acetylmuramate + Diphosphate (R11025, EC 2.7.7.99). Catalysed by N-acetyl-alpha-D-muramate 1-phosphate uridylyltransferase: MasN3_48490.

UDP-Glc biosynthesis, Glc => UDP-Glc (module M00549, complete in this genome):
(1) alpha-D-Glucose => alpha-D-Glucose 6-phosphate. ATP + alpha-D-Glucose <=> ADP + alpha-D-Glucose 6-phosphate (R01786, EC 2.7.1.2). Catalysed by glucokinase: MasN3_04380, MasN3_14060, MasN3_29550, glk_1 (MasN3_42780), glk_2 (MasN3_42910).
(2) alpha-D-Glucose 6-phosphate <=> D-Glucose 1-phosphate. D-Glucose 1-phosphate <=> alpha-D-Glucose 6-phosphate (R00959, EC 5.4.2.2). Catalysed by phosphoglucomutase: pgm_1 (MasN3_42940); phosphomannomutase / phosphoglucomutase: pgm_2 (MasN3_44850).
(3) D-Glucose 1-phosphate <=> UDP-glucose. UTP + D-Glucose 1-phosphate <=> Diphosphate + UDP-glucose (R00289, EC 2.7.7.9). Catalysed by UTP--glucose-1-phosphate uridylyltransferase: MasN3_31490; UTP---glucose-1-phosphate uridylyltransferase: MasN3_17150.

GDP-Man biosynthesis, Fru-6P => GDP-Man (module M01000, complete in this genome):
(1) D-Fructose 6-phosphate <=> D-Mannose 6-phosphate. D-Mannose 6-phosphate <=> D-Fructose 6-phosphate (R00772, EC 5.3.1.8). Catalysed by mannose-1-phosphate guanylyltransferase / mannose-6-phosphate isomerase: MasN3_17160.
(2) D-Mannose 6-phosphate <=> D-Mannose 1-phosphate (R01818, EC 5.4.2.8). Catalysed by phosphomannomutase / phosphoglucomutase: pgm_2.
(3) D-Mannose 1-phosphate <=> GDP-mannose. GTP + D-Mannose 1-phosphate <=> Diphosphate + GDP-mannose (R00885, EC 2.7.7.13). Catalysed by mannose-1-phosphate guanylyltransferase / mannose-6-phosphate isomerase: MasN3_17160.

UDP-Gal biosynthesis, Gal => UDP-Gal (module M00554, complete in this genome):
(1) alpha-D-Galactose => alpha-D-Galactose 1-phosphate. ATP + alpha-D-Galactose <=> ADP + alpha-D-Galactose 1-phosphate (R01092, EC 2.7.1.6). Catalysed by galactokinase: MasN3_14670, galK (MasN3_22310).
(2) alpha-D-Galactose 1-phosphate <=> UDP-alpha-D-galactose. UDP-glucose + alpha-D-Galactose 1-phosphate <=> D-Glucose 1-phosphate + UDP-alpha-D-galactose (R00955, EC 2.7.7.12). Catalysed by UDPglucose--hexose-1-phosphate uridylyltransferase: MasN3_14650, galT (MasN3_22320).

UDP-Galf biosynthesis, UDP-Glc => UDP-Galf (module M01004, complete in this genome):
(1) UDP-glucose <=> UDP-alpha-D-galactose (R00291, EC 5.1.3.2). Catalysed by UDP-glucose 4-epimerase: galE-1 (MasN3_17140).
(2) UDP-alpha-D-galactose <=> UDP-alpha-D-galactofuranose (R00505, EC 5.4.99.9). Catalysed by UDP-galactopyranose mutase: glf (MasN3_47720).

Further reactions:
UDP-glucose => UDP-glucuronate. UDP-glucose + H2O + 2 NAD+ <=> UDP-glucuronate + 2 NADH + 2 H+ (R00286, EC 1.1.1.22). Catalysed by UDPglucose 6-dehydrogenase: udg (MasN3_03780).
UDP-N-acetyl-alpha-D-glucosamine <=> UDP-N-acetyl-D-galactosamine (R00418, EC 5.1.3.7). Catalysed by UDP-N-acetylglucosamine/UDP-N-acetyl-alpha-D-glucosaminouronate 4-epimerase: wbpP (MasN3_03620).
UDP-N-acetyl-alpha-D-glucosamine <=> UDP-N-acetyl-D-mannosamine (R00420, EC 5.1.3.14). Catalysed by UDP-N-acetylglucosamine 2-epimerase (non-hydrolysing): MasN3_05890.
N-Acetyl-D-glucosamine 6-phosphate => D-Glucosamine 6-phosphate. N-Acetyl-D-glucosamine 6-phosphate + H2O <=> D-Glucosamine 6-phosphate + Acetate (R02059, EC 3.5.1.25). Catalysed by N-acetylglucosamine-6-phosphate deacetylase: MasN3_15350.
N-Acetyl-D-glucosamine => N-Acetyl-alpha-D-glucosamine 1-phosphate. N-Acetyl-D-glucosamine + ATP <=> N-Acetyl-alpha-D-glucosamine 1-phosphate + ADP (R08968, EC 2.7.1.162, 2.7.1.-). Catalysed by N-acetylmuramate 1-kinase: MasN3_48480.
D-Glucosamine => D-Glucosamine 6-phosphate. ATP + D-Glucosamine <=> ADP + D-Glucosamine 6-phosphate (R01961, EC 2.7.1.8). Catalysed by glucosamine kinase: MasN3_15360.
Chitobiose => N-Acetyl-D-glucosamine. Chitobiose + H2O <=> 2 N-Acetyl-D-glucosamine (R00022, EC 3.2.1.52). Catalysed by beta-N-acetylhexosaminidase: MasN3_15330.
N-Acetylmuramic acid 6-phosphate <=> N-Acetyl-D-glucosamine 6-phosphate. (R)-Lactate + N-Acetyl-D-glucosamine 6-phosphate <=> N-Acetylmuramic acid 6-phosphate + H2O (R08555, EC 4.2.1.126). Catalysed by N-acetylmuramic acid 6-phosphate etherase: murQ (MasN3_01640).
alpha-D-Glucose 6-phosphate <=> beta-D-Fructose 6-phosphate (R02740, EC 5.3.1.9). Catalysed by glucose-6-phosphate isomerase: pgi (MasN3_40170).
alpha-D-Glucose 6-phosphate <=> D-Fructose 6-phosphate (R13199, EC 5.3.1.9). Catalysed by glucose-6-phosphate isomerase: pgi.
D-Glucose 1-phosphate => dTDP-glucose. dTTP + D-Glucose 1-phosphate <=> Diphosphate + dTDP-glucose (R02328, EC 2.7.7.24). Catalysed by glucose-1-phosphate thymidylyltransferase: rmlA (MasN3_41110).
1,4-beta-D-Xylan => D-Xylose. D-Xylose + 1,4-beta-D-Xylan <=> 1,4-beta-D-Xylan + H2O (R01433, EC 3.2.1.37). Catalysed by xylan 1,4-beta-xylosidase: MasN3_09970, MasN3_29680.
UDP-L-arabinose <=> UDP-L-arabinofuranose (R09009, EC 5.4.99.9). Catalysed by UDP-galactopyranose mutase: glf.
Arabinan => L-Arabinose. Arabinan + H2O <=> Arabinan + L-Arabinose (R01762, EC 3.2.1.55). Catalysed by alpha-L-arabinofuranosidase: abfA (MasN3_29940).
D-Mannose => D-Mannose 6-phosphate. Protein N(pi)-phospho-L-histidine + D-Mannose <=> Protein histidine + D-Mannose 6-phosphate (R02630, EC 2.7.1.191). Catalysed by mannose PTS system EIIA component: MasN3_10070.

Modules complete in this genome:
UDP-Glc biosynthesis, Glc => UDP-Glc (M00549)
UDP-Gal biosynthesis, Gal => UDP-Gal (M00554)
UDP-GlcNAc biosynthesis, prokaryotes, Fru-6P => UDP-GlcNAc (M00909)
UDP-MurNAc biosynthesis, Fru-6P => UDP-MurNAc (M00995)
UDP-MurNAc biosynthesis, anhMurNAc => UDP-MurNAc (M00996)
UDP-Galf biosynthesis, UDP-Glc => UDP-Galf (M01004)
GDP-Man biosynthesis, Fru-6P => GDP-Man (M01000)
